# LOC104826421 targets

Organism: Tarenaya hassleriana
Source: PlantRegMap
Method: promoter scan with the factor's binding motif, no further support

Genes with the motif in their promoter (409):
LOC104798387, LOC104798569, LOC104798808, LOC104798824, LOC104798856, LOC104798864, LOC104798898, LOC104798997, LOC104799050, LOC104799116, LOC104799185, LOC104799299, LOC104799422, LOC104799460, LOC104799578, LOC104799586, LOC104799701, LOC104799723, LOC104799733, LOC104799809, LOC104799894, LOC104799917, LOC104799966, LOC104799974, LOC104800045,
LOC104800147, LOC104800170, LOC104800252, LOC104800401, LOC104800464, LOC104800687, LOC104800705, LOC104800724, LOC104800792, LOC104801168, LOC104801268, LOC104801565, LOC104801618, LOC104801693, LOC104801784, LOC104801791, LOC104801962, LOC104802050, LOC104802091, LOC104802125, LOC104802307, LOC104802350, LOC104802406, LOC104802481, LOC104802482,
LOC104802495, LOC104802510, LOC104802520, LOC104802527, LOC104802711, LOC104802800, LOC104802878, LOC104802879, LOC104802919, LOC104802941, LOC104802948, LOC104803008, LOC104803010, LOC104803025, LOC104803039, LOC104803065, LOC104803137, LOC104803183, LOC104803259, LOC104803300, LOC104803312, LOC104803411, LOC104803527, LOC104803554, LOC104803603,
LOC104803692, LOC104803894, LOC104803952, LOC104804046, LOC104804069, LOC104804219, LOC104804318, LOC104804893, LOC104804927, LOC104804952, LOC104805143, LOC104805261, LOC104805268, LOC104805386, LOC104805497, LOC104805517, LOC104805685, LOC104805694, LOC104805729, LOC104805864, LOC104805893, LOC104806008, LOC104806176, LOC104806189, LOC104806208,
LOC104806353, LOC104806396, LOC104806470, LOC104806478, LOC104806502, LOC104806503, LOC104806519, LOC104806554, LOC104806562, LOC104806629, LOC104806670, LOC104806682, LOC104806689, LOC104806690, LOC104806816, LOC104806829, LOC104806870, LOC104806875, LOC104806897, LOC104806974, LOC104807172, LOC104807252, LOC104807323, LOC104807526, LOC104807585,
LOC104807601, LOC104807604, LOC104807623, LOC104807658, LOC104807688, LOC104807862, LOC104807863, LOC104807878, LOC104808164, LOC104808167, LOC104808219, LOC104808279, LOC104808287, LOC104808302, LOC104808320, LOC104808475, LOC104808494, LOC104808496, LOC104808522, LOC104808523, LOC104808526, LOC104808555, LOC104808639, LOC104808640, LOC104808746,
LOC104808803, LOC104808804, LOC104808843, LOC104809023, LOC104809191, LOC104809267, LOC104809543, LOC104809581, LOC104809604, LOC104809622, LOC104809655, LOC104809805, LOC104809931, LOC104809985, LOC104810088, LOC104810215, LOC104810225, LOC104810268, LOC104810280, LOC104810366, LOC104810368, LOC104810395, LOC104810435, LOC104810460, LOC104810527,
LOC104810594, LOC104810638, LOC104810741, LOC104810863, LOC104810980, LOC104811030, LOC104811034, LOC104811094, LOC104811307, LOC104811328, LOC104811440, LOC104811511, LOC104811632, LOC104811639, LOC104811693, LOC104811803, LOC104811832, LOC104812024, LOC104812072, LOC104812152, LOC104812240, LOC104812286, LOC104812287, LOC104812396, LOC104812422,
LOC104812452, LOC104812790, LOC104812791, LOC104812838, LOC104812867, LOC104812936, LOC104812991, LOC104813065, LOC104813069, LOC104813083, LOC104813428, LOC104813474, LOC104813480, LOC104813647, LOC104813918, LOC104814100, LOC104814348, LOC104814366, LOC104814373, LOC104814410, LOC104814454, LOC104814492, LOC104814532, LOC104814596, LOC104814629,
LOC104814699, LOC104814737, LOC104814744, LOC104814789, LOC104814995, LOC104815025, LOC104815292, LOC104815363, LOC104815392, LOC104815445, LOC104815525, LOC104815678, LOC104815679, LOC104815703, LOC104815717, LOC104815781, LOC104815917, LOC104816088, LOC104816253, LOC104816438, LOC104816444, LOC104816504, LOC104816547, LOC104816629, LOC104816862,
LOC104817066, LOC104817145, LOC104817163, LOC104817169, LOC104817253, LOC104817543, LOC104817544, LOC104817570, LOC104817652, LOC104817683, LOC104817737, LOC104817763, LOC104817787, LOC104817876, LOC104817880, LOC104817892, LOC104817909, LOC104818065, LOC104818107, LOC104818170, LOC104818426, LOC104818489, LOC104818860, LOC104818878, LOC104818933,
LOC104819148, LOC104819203, LOC104819246, LOC104819254, LOC104819261, LOC104819443, LOC104819544, LOC104819641, LOC104819643, LOC104819711, LOC104819760, LOC104819777, LOC104819789, LOC104819857, LOC104819901, LOC104819950, LOC104820029, LOC104820185, LOC104820198, LOC104820217, LOC104820256, LOC104820320, LOC104820422, LOC104820705, LOC104820714,
LOC104820859, LOC104821049, LOC104821054, LOC104821111, LOC104821176, LOC104821215, LOC104821276, LOC104821303, LOC104821349, LOC104821350, LOC104821371, LOC104821373, LOC104821662, LOC104821689, LOC104821708, LOC104821902, LOC104822003, LOC104822096, LOC104822113, LOC104822127, LOC104822160, LOC104822185, LOC104822190, LOC104822217, LOC104822271,
LOC104822283, LOC104822314, LOC104822491, LOC104822496, LOC104822517, LOC104822565, LOC104822623, LOC104822701, LOC104822736, LOC104822920, LOC104822983, LOC104823011, LOC104823026, LOC104823079, LOC104823150, LOC104823155, LOC104823235, LOC104823236, LOC104823285, LOC104823337, LOC104823562, LOC104823715, LOC104823727, LOC104823857, LOC104824010,
LOC104824250, LOC104824251, LOC104824333, LOC104824368, LOC104824386, LOC104824388, LOC104824399, LOC104824559, LOC104824561, LOC104824575, LOC104824579, LOC104824619, LOC104824627, LOC104824721, LOC104824851, LOC104824854, LOC104824860, LOC104824985, LOC104825014, LOC104825177, LOC104825259, LOC104825418, LOC104825475, LOC104825495, LOC104825501,
LOC104825601, LOC104825727, LOC104825761, LOC104825843, LOC104825857, LOC104825959, LOC104825963, LOC104826213, LOC104826261, LOC104826278, LOC104826322, LOC104826357, LOC104826378, LOC104826565, LOC104826667, LOC104826683, LOC104826729, LOC104826730, LOC104826764, LOC104826768, LOC104826832, LOC104826919, LOC104827045, LOC104827356, LOC104827367,
LOC104827402, LOC104827442, LOC104827580, LOC104827585, TRNAA-AGC, TRNAG-GCC, TRNAG-UCC, TRNAQ-UUG, TRNAT-AGU

Product: transcription factor TGA2.2
